UDP-N-acetyl-alpha-D-glucosamine biosynthesis in Daedalea quercina L-15889

Class: Nucleotide-sugar biosynthesis. Proteins placed by automatic annotation (unreviewed entries).

Sub-pathway: N-acetyl-alpha-D-glucosamine 1-phosphate from alpha-D-glucosamine 6-phosphate (route I)
Step 1 of 2: glucosamine-phosphate N-acetyltransferase (EC 2.3.1.4). Genes: DAEQUDRAFT_744619 (A0A165RCF1), DAEQUDRAFT_756222 (A0A165RCP1)
  D-glucosamine 6-phosphate + acetyl-CoA = N-acetyl-D-glucosamine 6-phosphate + CoA + H(+) [RHEA:10292]
Step 2 of 2: phosphoacetylglucosamine mutase (EC 5.4.2.3). Genes: DAEQUDRAFT_722450 (A0A165T2J7)
  N-acetyl-alpha-D-glucosamine 1-phosphate = N-acetyl-D-glucosamine 6-phosphate [RHEA:23804]

Sub-pathway: alpha-D-glucosamine 6-phosphate from D-fructose 6-phosphate
Step 1 of 1: glutamine--fructose-6-phosphate transaminase (isomerizing) (EC 2.6.1.16). Genes: DAEQUDRAFT_763361 (A0A165SEB3)
  D-fructose 6-phosphate + L-glutamine = D-glucosamine 6-phosphate + L-glutamate [RHEA:13237]

Not placed at a step:
Other members. Genes: DAEQUDRAFT_107232 (A0A165S2D4)
